Membrane Lipid Metabolism in Richelia intracellularis HH01
Subsystem of EMBL GEMs Richelia intracellularis HH01, a genome-scale metabolic model of Richelia intracellularis HH01. It holds 6 reactions and 7 genes.
The model file names no subsystems; reactions are grouped by the subsystem or pathway that their identifiers have in BiGG, VMH, KEGG or MetaCyc, so a group may be only a fragment of its pathway.

- Acetyl-CoA + ATP + Bicarbonate → ADP + H+ + Malonyl-CoA + Phosphate in the cytosol. Acetyl-CoA carboxylase (EC 6.4.1.2), encoded by WP_008233084.1 and WP_008234505.1 and WP_008235056.1 and WP_008235687.1.
- Acyl carrier protein + Malonyl-CoA ⇌ CoA + Malonyl-[acyl-carrier protein] in the cytosol. Malonyl-CoA-ACP transacylase (EC 2.3.1.86), encoded by WP_008234194.1.
- Acetyl-ACP + H+ + Malonyl-[acyl-carrier protein] → Acyl carrier protein + Acetoacetyl-ACP + CO2 in the cytosol. Beta-ketoacyl-ACP synthase (EC 2.3.1.86), encoded by WP_008232248.1 or WP_008234192.1.
- Acyl carrier protein + Acetyl-CoA ⇌ Acetyl-ACP + CoA in the cytosol. Acetyl-CoA ACP transacylase (EC 2.3.1.86), encoded by WP_008232248.1.
- Acetyl-CoA + H+ + Malonyl-[acyl-carrier protein] → Acetoacetyl-ACP + CO2 + CoA in the cytosol. Beta-ketoacyl-ACP synthase (2) (EC 2.3.1.180), encoded by WP_008232248.1.
- H+ + Malonyl-[acyl-carrier protein] → Acetyl-ACP + CO2 in the cytosol. Malonyl-ACP decarboxylase (EC 4.1.1.87), encoded by WP_008232248.1.

Genes: WP_008233084.1, WP_008234505.1, WP_008235056.1, WP_008235687.1, WP_008232248.1, WP_008234192.1, WP_008234194.1